Organism: Avicennia marina
Source: MapMan bin assignment (PLAZA 5.0)

Genes assigned to this bin (1):
- MSTRG.14768

MapMan bin: Cell cycle organisation > DNA replication > preinitiation > MCM replicative DNA helicase complex > component MCM3
Identifier: 13.2.1.2.2
Parent bin: Cell cycle organisation > DNA replication > preinitiation > MCM replicative DNA helicase complex
